MapMan bin: Cell cycle organisation > DNA replication > maturation > auxiliary factor (JHS1/DNA2)
Species: Cardamine hirsuta
Database: MapMan bin assignment (PLAZA 5.0)
Identifier: 13.2.4.4
Parent bin: Cell cycle organisation > DNA replication > maturation

Genes assigned to this bin (1):
- CARHR008760
